DUMP biosynthesis in Roseivivax sediminis

Class: Pyrimidine metabolism. Proteins placed by automatic annotation (unreviewed entries).

Sub-pathway: dUMP from dCTP (dUTP route)
Step 2 of 2: dUTP diphosphatase (EC 3.6.1.23). Genes: dut (SAMN04515678_10478, A0A1I1W7N4)
  dUTP + H2O = dUMP + diphosphate + H(+) [RHEA:10248]
